Path2Models BMID000000140786: Biotin metabolism
Organism: Burkholderia phytofirmans (strain DSM 17436 / PsJN)
18 reactions and 28 genes.
The model assigns no subsystems; reactions are grouped by the KEGG pathway of their KEGG reaction, so a group may be only a fragment of its pathway. Arrows are two-way because the pipeline did not curate directions.

- H(+) + AMP + Holo-[carboxylase] <-> biotinyl-5'-AMP + Apo-[carboxylase] in the intracellular. Biotinyl-5'-AMP:apo-[carboxylase] ligase (AMP-forming) (EC 6.3.4.10, 6.3.4.11, 6.3.4.15, 6.3.4.9), encoded by Bphyt_0490.
- H(+) + ATP + biotin <-> diphosphate(3-) + biotinyl-5'-AMP in the intracellular. biotin:CoA ligase (AMP-forming) (EC 6.2.1.11, 6.3.4.10, 6.3.4.11, 6.3.4.15, 6.3.4.9), encoded by Bphyt_0490.
- diphosphate(3-) + AMP + pimeloyl-CoA(5-) <-> CoA + pimelate(2-) + ATP in the intracellular. 6-Carboxyhyxanoate:CoA ligase (AMP-forming) (EC 6.2.1.14), encoded by MetaCyc_GJEX_448_MONOMER.
- 3 H(+) + dethiobiotin(1-) + ADP + phosphate <-> 7,8-diaminononanoate cation + CO(2) + ATP in the intracellular. 7,8-Diaminononanoate:carbon-dioxide cyclo-ligase (EC 6.3.3.3), encoded by Bphyt_0445 or MetaCyc_GJEX_447_MONOMER.
- H(+) + L-alanine zwitterion + pimeloyl-CoA(5-) <-> 8-amino-7-oxononanoic acid zwitterion + CoA + CO(2) in the intracellular. 6-Carboxyhexanoyl-CoA:L-alanine C-carboxyhexanoyltransferase (decarboxylating) (EC 2.3.1.47), encoded by Bphyt_0446 or MetaCyc_GJEX_448_MONOMER.
- 8-amino-7-oxononanoic acid zwitterion + S-adenosyl-L-methionine <-> 7,8-diaminononanoate cation + S-adenosyl-4-methylthio-2-oxobutanoate in the intracellular. S-Adenosyl-L-methionine:8-amino-7-oxononanoate aminotransferase (EC 2.6.1.62), encoded by Bphyt_0447 or MetaCyc_GJEX_449_MONOMER.
- 8-amino-7-oxononanoic acid zwitterion + CO(2) + holo-[acyl-carrier protein] <-> Pimelyl-[acyl-carrier protein] + L-alanine zwitterion in the intracellular. RXN-11484.c (EC 2.3.1.47), encoded by Bphyt_0446.
- CO(2) + holo-[acyl-carrier protein] + 3-Ketopimeloyl-[acp] methyl ester <-> carboxyacetyl-[acyl-carrier protein] + Glutaryl-[acp] methyl ester in the intracellular. glutaryl-[acp]-methyl-ester:malonyl-[acyl-carrier protein] C-acyltransferase (decarboxylating) (EC 2.3.1.179, 2.3.1.41), encoded by Bphyt_3050 or Bphyt_3054 or Bphyt_2908 or Bphyt_3051.
- H(+) + NADPH + Enoylglutaryl-[acp] methyl ester <-> NADP(+) + Glutaryl-[acp] methyl ester in the intracellular. glutaryl-[acp]-methyl-ester:NADP+ oxidoreductase (EC 1.3.1.10), encoded by Bphyt_2502.
- H(+) + NADPH + 3-Ketoglutaryl-[acp] methyl ester <-> NADP(+) + 3-Hydroxyglutaryl-[acp] methyl ester in the intracellular. 3-hydroxyglutaryl-[acp]-methyl-ester:NADP+ oxidoreductase (EC 1.1.1.100), encoded by Bphyt_0979 or Bphyt_1094 or Bphyt_1303 or Bphyt_1428 or Bphyt_1675 or Bphyt_2144 or Bphyt_2165 or Bphyt_2910 or Bphyt_3052 or Bphyt_4455 or Bphyt_5691 or Bphyt_6446.
- H2O + Enoylglutaryl-[acp] methyl ester <-> 3-Hydroxyglutaryl-[acp] methyl ester in the intracellular. 3-hydroxyglutaryl-[acp]-methyl-ester hydro-lyase (EC 4.2.1.59), encoded by Bphyt_2444.
- H(+) + NADPH + 3-Ketopimeloyl-[acp] methyl ester <-> NADP(+) + 3-Hydroxypimeloyl-[acp] methyl ester in the intracellular. 3-hydroxypimeloyl-[acp]-methyl-ester:NADP+ oxidoreductase (EC 1.1.1.100), encoded by Bphyt_0979 or Bphyt_1094 or Bphyt_1303 or Bphyt_1428 or Bphyt_1675 or Bphyt_2144 or Bphyt_2165 or Bphyt_2910 or Bphyt_3052 or Bphyt_4455 or Bphyt_5691 or Bphyt_6446.
- H2O + Enoylpimeloyl-[acp] methyl ester <-> 3-Hydroxypimeloyl-[acp] methyl ester in the intracellular. 3-hydroxypimeloyl-[acp]-methyl-ester hydro-lyase (EC 4.2.1.59), encoded by Bphyt_2444.
- H(+) + NADPH + Enoylpimeloyl-[acp] methyl ester <-> Pimelyl-[acyl-carrier protein] methyl ester + NADP(+) in the intracellular. pimelyl-[acyl-carrier protein]-methyl-ester:NADP+ oxidoreductase (EC 1.3.1.10), encoded by Bphyt_2502.
- H(+) + S-adenosyl-L-homocysteine + Malonyl-[acp] methyl ester <-> S-adenosyl-L-methionine + carboxyacetyl-[acyl-carrier protein] in the intracellular. S-adenosyl-L-methionine:malonyl-CoA O-methyltransferase (EC 2.1.1.197), encoded by Bphyt_0542.
- 2 H(+) + dethiobiotin(1-) + 2 S-adenosyl-L-methionine + 2 e(-) + a sulfur acceptor <-> biotin + 2 5'-deoxyadenosine + 2 L-methionine zwitterion in the intracellular. dethiobiotin:sulfur sulfurtransferase (EC 2.8.1.6), encoded by Bphyt_0444.
- CO(2) + holo-[acyl-carrier protein] + 3-Ketoglutaryl-[acp] methyl ester <-> carboxyacetyl-[acyl-carrier protein] + Malonyl-[acp] methyl ester in the intracellular. malonyl-[acyl-carrier protein]-methyl-ester:malonyl-[acyl-carrier protein] C-acyltransferase (EC 2.3.1.179, 2.3.1.41), encoded by Bphyt_3050 or Bphyt_3054 or Bphyt_2908 or Bphyt_3051.
- 2 H2O + Holo-[carboxylase] <-> Biocytin + 2 a peptide in the intracellular. R04869 (EC 3.4.-.-), encoded by Bphyt_4779.